# RNA processing > organelle machinery > pre-mRNA splicing > mitochondrial RNA splicing > splicing factor (MTL1)

Organism: Brassica napus
Source: MapMan bin assignment (PLAZA 5.0)

Genes assigned to this bin (2):
- A02p43270
- C02p63290

Identifier: 16.11.4.2.5
Parent bin: RNA processing > organelle machinery > pre-mRNA splicing > mitochondrial RNA splicing
